Fructose and mannose metabolism in Acinetobacter baumannii LAC 4
Subsystem of AGORA2 Acinetobacter baumannii LAC 4, a genome-scale metabolic model of Acinetobacter baumannii LAC 4, version 2.01. It holds 3 reactions and 4 genes.

reaction | equation | compartment | EC | gene rule | PMID
FBA2: D-Fructose 1-Phosphate D-Glyceraldehyde-3-Phosphate-Lyase | D-Fructose 1-phosphate <-> Dihydroxyacetone phosphate + D-Glyceraldehyde | cytosol | 4.1.2.13 | RR41_RS12000 | -
PMANM: Phosphomannomutase | D-Mannose 1-phosphate <-> D-Mannose 6-phosphate | cytosol | 5.4.2.8 | RR41_RS18520 or RR41_RS14850 | -
MAN6PI: Mannose-6-Phosphate Isomerase | D-Mannose 6-phosphate <-> D-Fructose 6-phosphate | cytosol | 5.3.1.8 | RR41_RS08695 | -